Organism: Microbacterium pygmaeum. Proteins placed by automatic annotation (unreviewed entries).

Sub-pathway: L-serine from 3-phospho-D-glycerate
Step 1 of 3: phosphoglycerate dehydrogenase (EC 1.1.1.95); 2-oxoglutarate reductase (EC 1.1.1.399). Genes: SAMN04489810_2187 (A0A1G7ZW51)
  (2R)-3-phosphoglycerate + NAD(+) = 3-phosphooxypyruvate + NADH + H(+) [RHEA:12641]
  (R)-2-hydroxyglutarate + NAD(+) = 2-oxoglutarate + NADH + H(+) [RHEA:49612]
Step 2 of 3: phosphoserine transaminase (EC 2.6.1.52). Genes: SAMN04489810_1706 (A0A1G7YCB8)
  O-phospho-L-serine + 2-oxoglutarate = 3-phosphooxypyruvate + L-glutamate [RHEA:14329]
  4-(phosphooxy)-L-threonine + 2-oxoglutarate = (R)-3-hydroxy-2-oxo-4-phosphooxybutanoate + L-glutamate [RHEA:16573]
Step 3 of 3: phosphoserine phosphatase (EC 3.1.3.3). Genes: SAMN04489810_2687 (A0A1G8B9R0)
  O-phospho-D-serine + H2O = D-serine + phosphate [RHEA:24873]
  O-phospho-L-serine + H2O = L-serine + phosphate [RHEA:21208]

Pathway: L-serine biosynthesis (amino-acid biosynthesis) in Microbacterium pygmaeum.
